Organism: Musa acuminata
Source: PlantRegMap
Method: promoter scan with the factor's binding motif, no further support

Genes with the motif in their promoter (896):
GSMUA_Achr10G00010_001, GSMUA_Achr10G00020_001, GSMUA_Achr10G00600_001, GSMUA_Achr10G01140_001, GSMUA_Achr10G01150_001, GSMUA_Achr10G01210_001, GSMUA_Achr10G01480_001, GSMUA_Achr10G02560_001, GSMUA_Achr10G02760_001, GSMUA_Achr10G03370_001, GSMUA_Achr10G03630_001, GSMUA_Achr10G04250_001, GSMUA_Achr10G04300_001, GSMUA_Achr10G04450_001, GSMUA_Achr10G05260_001, GSMUA_Achr10G05610_001, GSMUA_Achr10G06270_001, GSMUA_Achr10G07070_001, GSMUA_Achr10G07130_001, GSMUA_Achr10G07710_001, GSMUA_Achr10G07760_001, GSMUA_Achr10G07770_001, GSMUA_Achr10G08130_001, GSMUA_Achr10G08250_001, GSMUA_Achr10G08800_001,
GSMUA_Achr10G08820_001, GSMUA_Achr10G08900_001, GSMUA_Achr10G09250_001, GSMUA_Achr10G09560_001, GSMUA_Achr10G09710_001, GSMUA_Achr10G09760_001, GSMUA_Achr10G10170_001, GSMUA_Achr10G10510_001, GSMUA_Achr10G10860_001, GSMUA_Achr10G11110_001, GSMUA_Achr10G11580_001, GSMUA_Achr10G12320_001, GSMUA_Achr10G12410_001, GSMUA_Achr10G12790_001, GSMUA_Achr10G13400_001, GSMUA_Achr10G13420_001, GSMUA_Achr10G14360_001, GSMUA_Achr10G14950_001, GSMUA_Achr10G15120_001, GSMUA_Achr10G16220_001, GSMUA_Achr10G16600_001, GSMUA_Achr10G16740_001, GSMUA_Achr10G16750_001, GSMUA_Achr10G16810_001, GSMUA_Achr10G17190_001,
GSMUA_Achr10G17200_001, GSMUA_Achr10G17530_001, GSMUA_Achr10G17940_001, GSMUA_Achr10G18120_001, GSMUA_Achr10G18480_001, GSMUA_Achr10G18730_001, GSMUA_Achr10G19630_001, GSMUA_Achr10G19830_001, GSMUA_Achr10G20160_001, GSMUA_Achr10G20180_001, GSMUA_Achr10G21180_001, GSMUA_Achr10G21440_001, GSMUA_Achr10G21460_001, GSMUA_Achr10G21520_001, GSMUA_Achr10G21730_001, GSMUA_Achr10G22330_001, GSMUA_Achr10G23640_001, GSMUA_Achr10G23720_001, GSMUA_Achr10G24000_001, GSMUA_Achr10G24450_001, GSMUA_Achr10G25180_001, GSMUA_Achr10G25480_001, GSMUA_Achr10G26534_001, GSMUA_Achr10G26890_001, GSMUA_Achr10G27710_001,
GSMUA_Achr10G27800_001, GSMUA_Achr10G28210_001, GSMUA_Achr10G28250_001, GSMUA_Achr10G28500_001, GSMUA_Achr10G28710_001, GSMUA_Achr10G28810_001, GSMUA_Achr10G28860_001, GSMUA_Achr10G29330_001, GSMUA_Achr10G29340_001, GSMUA_Achr10G29500_001, GSMUA_Achr10G30270_001, GSMUA_Achr10G30810_001, GSMUA_Achr10G30960_001, GSMUA_Achr11G00270_001, GSMUA_Achr11G00610_001, GSMUA_Achr11G01100_001, GSMUA_Achr11G02090_001, GSMUA_Achr11G02260_001, GSMUA_Achr11G03190_001, GSMUA_Achr11G03390_001, GSMUA_Achr11G03490_001, GSMUA_Achr11G03570_001, GSMUA_Achr11G03630_001, GSMUA_Achr11G03670_001, GSMUA_Achr11G04040_001,
GSMUA_Achr11G04930_001, GSMUA_Achr11G05200_001, GSMUA_Achr11G05380_001, GSMUA_Achr11G05730_001, GSMUA_Achr11G06060_001, GSMUA_Achr11G06280_001, GSMUA_Achr11G06390_001, GSMUA_Achr11G06560_001, GSMUA_Achr11G06580_001, GSMUA_Achr11G06900_001, GSMUA_Achr11G07330_001, GSMUA_Achr11G09360_001, GSMUA_Achr11G09660_001, GSMUA_Achr11G09680_001, GSMUA_Achr11G10470_001, GSMUA_Achr11G10620_001, GSMUA_Achr11G10700_001, GSMUA_Achr11G10990_001, GSMUA_Achr11G11130_001, GSMUA_Achr11G11170_001, GSMUA_Achr11G11730_001, GSMUA_Achr11G12070_001, GSMUA_Achr11G12320_001, GSMUA_Achr11G13530_001, GSMUA_Achr11G14340_001,
GSMUA_Achr11G14460_001, GSMUA_Achr11G15200_001, GSMUA_Achr11G15540_001, GSMUA_Achr11G15570_001, GSMUA_Achr11G15630_001, GSMUA_Achr11G16240_001, GSMUA_Achr11G16840_001, GSMUA_Achr11G18800_001, GSMUA_Achr11G19400_001, GSMUA_Achr11G19570_001, GSMUA_Achr11G19730_001, GSMUA_Achr11G19810_001, GSMUA_Achr11G21590_001, GSMUA_Achr11G21750_001, GSMUA_Achr11G21840_001, GSMUA_Achr11G22030_001, GSMUA_Achr11G22380_001, GSMUA_Achr11G23420_001, GSMUA_Achr11G23570_001, GSMUA_Achr11G23742_001, GSMUA_Achr11G24060_001, GSMUA_Achr11G24540_001, GSMUA_Achr11G24710_001, GSMUA_Achr11G24830_001, GSMUA_Achr11G24840_001,
GSMUA_Achr11G25570_001, GSMUA_Achr11G25650_001, GSMUA_Achr11G25660_001, GSMUA_Achr11G26180_001, GSMUA_Achr11G26760_001, GSMUA_Achr1G00200_001, GSMUA_Achr1G00760_001, GSMUA_Achr1G00770_001, GSMUA_Achr1G02020_001, GSMUA_Achr1G02400_001, GSMUA_Achr1G02782_001, GSMUA_Achr1G02783_001, GSMUA_Achr1G02890_001, GSMUA_Achr1G03050_001, GSMUA_Achr1G03070_001, GSMUA_Achr1G03100_001, GSMUA_Achr1G03140_001, GSMUA_Achr1G03620_001, GSMUA_Achr1G03690_001, GSMUA_Achr1G03980_001, GSMUA_Achr1G04180_001, GSMUA_Achr1G04410_001, GSMUA_Achr1G04670_001, GSMUA_Achr1G05120_001, GSMUA_Achr1G05260_001,
GSMUA_Achr1G05580_001, GSMUA_Achr1G06820_001, GSMUA_Achr1G07380_001, GSMUA_Achr1G07690_001, GSMUA_Achr1G07810_001, GSMUA_Achr1G08030_001, GSMUA_Achr1G08270_001, GSMUA_Achr1G08540_001, GSMUA_Achr1G08610_001, GSMUA_Achr1G10800_001, GSMUA_Achr1G11440_001, GSMUA_Achr1G11650_001, GSMUA_Achr1G11800_001, GSMUA_Achr1G11890_001, GSMUA_Achr1G11920_001, GSMUA_Achr1G12390_001, GSMUA_Achr1G12540_001, GSMUA_Achr1G12590_001, GSMUA_Achr1G12750_001, GSMUA_Achr1G14070_001, GSMUA_Achr1G17220_001, GSMUA_Achr1G17430_001, GSMUA_Achr1G18020_001, GSMUA_Achr1G18460_001, GSMUA_Achr1G18500_001,
GSMUA_Achr1G18930_001, GSMUA_Achr1G19540_001, GSMUA_Achr1G19570_001, GSMUA_Achr1G19810_001, GSMUA_Achr1G20010_001, GSMUA_Achr1G20160_001, GSMUA_Achr1G21600_001, GSMUA_Achr1G22230_001, GSMUA_Achr1G23330_001, GSMUA_Achr1G23570_001, GSMUA_Achr1G24290_001, GSMUA_Achr1G24830_001, GSMUA_Achr1G24840_001, GSMUA_Achr1G24960_001, GSMUA_Achr1G25692_001, GSMUA_Achr1G25700_001, GSMUA_Achr1G26350_001, GSMUA_Achr1G26760_001, GSMUA_Achr1G26850_001, GSMUA_Achr1G27260_001, GSMUA_Achr1G27720_001, GSMUA_Achr1G27740_001, GSMUA_Achr2G00820_001, GSMUA_Achr2G01370_001, GSMUA_Achr2G01530_001,
GSMUA_Achr2G02540_001, GSMUA_Achr2G02900_001, GSMUA_Achr2G03030_001, GSMUA_Achr2G03330_001, GSMUA_Achr2G03540_001, GSMUA_Achr2G03550_001, GSMUA_Achr2G03860_001, GSMUA_Achr2G03940_001, GSMUA_Achr2G03980_001, GSMUA_Achr2G04290_001, GSMUA_Achr2G04980_001, GSMUA_Achr2G05032_001, GSMUA_Achr2G05650_001, GSMUA_Achr2G05770_001, GSMUA_Achr2G05820_001, GSMUA_Achr2G05830_001, GSMUA_Achr2G06570_001, GSMUA_Achr2G06580_001, GSMUA_Achr2G07110_001, GSMUA_Achr2G07620_001, GSMUA_Achr2G07870_001, GSMUA_Achr2G08410_001, GSMUA_Achr2G08750_001, GSMUA_Achr2G09230_001, GSMUA_Achr2G09310_001,
GSMUA_Achr2G09700_001, GSMUA_Achr2G09950_001, GSMUA_Achr2G10020_001, GSMUA_Achr2G10440_001, GSMUA_Achr2G11040_001, GSMUA_Achr2G11170_001, GSMUA_Achr2G12280_001, GSMUA_Achr2G12290_001, GSMUA_Achr2G12600_001, GSMUA_Achr2G13450_001, GSMUA_Achr2G13550_001, GSMUA_Achr2G14430_001, GSMUA_Achr2G14440_001, GSMUA_Achr2G14690_001, GSMUA_Achr2G14770_001, GSMUA_Achr2G15290_001, GSMUA_Achr2G15680_001, GSMUA_Achr2G15690_001, GSMUA_Achr2G15752_001, GSMUA_Achr2G16670_001, GSMUA_Achr2G16820_001, GSMUA_Achr2G16830_001, GSMUA_Achr2G17240_001, GSMUA_Achr2G17370_001, GSMUA_Achr2G17580_001,
GSMUA_Achr2G17600_001, GSMUA_Achr2G17640_001, GSMUA_Achr2G17760_001, GSMUA_Achr2G19180_001, GSMUA_Achr2G19650_001, GSMUA_Achr2G19670_001, GSMUA_Achr2G20510_001, GSMUA_Achr2G21500_001, GSMUA_Achr2G21540_001, GSMUA_Achr2G21860_001, GSMUA_Achr2G22800_001, GSMUA_Achr3G00510_001, GSMUA_Achr3G00890_001, GSMUA_Achr3G01310_001, GSMUA_Achr3G01810_001, GSMUA_Achr3G01960_001, GSMUA_Achr3G01970_001, GSMUA_Achr3G02550_001, GSMUA_Achr3G02560_001, GSMUA_Achr3G03210_001, GSMUA_Achr3G04150_001, GSMUA_Achr3G04340_001, GSMUA_Achr3G05900_001, GSMUA_Achr3G06000_001, GSMUA_Achr3G07330_001,
GSMUA_Achr3G07340_001, GSMUA_Achr3G07460_001, GSMUA_Achr3G07900_001, GSMUA_Achr3G09390_001, GSMUA_Achr3G10370_001, GSMUA_Achr3G10610_001, GSMUA_Achr3G11820_001, GSMUA_Achr3G12030_001, GSMUA_Achr3G12530_001, GSMUA_Achr3G14290_001, GSMUA_Achr3G15240_001, GSMUA_Achr3G15610_001, GSMUA_Achr3G15660_001, GSMUA_Achr3G15830_001, GSMUA_Achr3G15970_001, GSMUA_Achr3G16160_001, GSMUA_Achr3G16620_001, GSMUA_Achr3G16760_001, GSMUA_Achr3G16770_001, GSMUA_Achr3G16830_001, GSMUA_Achr3G17890_001, GSMUA_Achr3G17900_001, GSMUA_Achr3G18060_001, GSMUA_Achr3G18450_001, GSMUA_Achr3G18750_001,
GSMUA_Achr3G19110_001, GSMUA_Achr3G19720_001, GSMUA_Achr3G19730_001, GSMUA_Achr3G19790_001, GSMUA_Achr3G20270_001, GSMUA_Achr3G20890_001, GSMUA_Achr3G20900_001, GSMUA_Achr3G23330_001, GSMUA_Achr3G23450_001, GSMUA_Achr3G23570_001, GSMUA_Achr3G23880_001, GSMUA_Achr3G24210_001, GSMUA_Achr3G24270_001, GSMUA_Achr3G24290_001, GSMUA_Achr3G24660_001, GSMUA_Achr3G24950_001, GSMUA_Achr3G25390_001, GSMUA_Achr3G25600_001, GSMUA_Achr3G26810_001, GSMUA_Achr3G26930_001, GSMUA_Achr3G27100_001, GSMUA_Achr3G27160_001, GSMUA_Achr3G27490_001, GSMUA_Achr3G27817_001, GSMUA_Achr3G27880_001,
GSMUA_Achr3G27920_001, GSMUA_Achr3G28550_001, GSMUA_Achr3G28660_001, GSMUA_Achr3G28860_001, GSMUA_Achr3G29720_001, GSMUA_Achr3G29870_001, GSMUA_Achr3G29950_001, GSMUA_Achr3G30310_001, GSMUA_Achr3G30890_001, GSMUA_Achr3G30970_001, GSMUA_Achr3G31080_001, GSMUA_Achr4G00330_001, GSMUA_Achr4G00420_001, GSMUA_Achr4G00480_001, GSMUA_Achr4G00880_001, GSMUA_Achr4G01420_001, GSMUA_Achr4G02380_001, GSMUA_Achr4G03380_001, GSMUA_Achr4G03620_001, GSMUA_Achr4G04160_001, GSMUA_Achr4G04380_001, GSMUA_Achr4G04610_001, GSMUA_Achr4G05300_001, GSMUA_Achr4G05320_001, GSMUA_Achr4G05380_001,
GSMUA_Achr4G05760_001, GSMUA_Achr4G06050_001, GSMUA_Achr4G06230_001, GSMUA_Achr4G06400_001, GSMUA_Achr4G07740_001, GSMUA_Achr4G08120_001, GSMUA_Achr4G08342_001, GSMUA_Achr4G08350_001, GSMUA_Achr4G08700_001, GSMUA_Achr4G08810_001, GSMUA_Achr4G09520_001, GSMUA_Achr4G09643_001, GSMUA_Achr4G09740_001, GSMUA_Achr4G09830_001, GSMUA_Achr4G11530_001, GSMUA_Achr4G11660_001, GSMUA_Achr4G11850_001, GSMUA_Achr4G12200_001, GSMUA_Achr4G12660_001, GSMUA_Achr4G12790_001, GSMUA_Achr4G12960_001, GSMUA_Achr4G13360_001, GSMUA_Achr4G14330_001, GSMUA_Achr4G15850_001, GSMUA_Achr4G16380_001,
GSMUA_Achr4G17280_001, GSMUA_Achr4G17290_001, GSMUA_Achr4G17500_001, GSMUA_Achr4G17700_001, GSMUA_Achr4G18100_001, GSMUA_Achr4G18220_001, GSMUA_Achr4G18500_001, GSMUA_Achr4G18840_001, GSMUA_Achr4G19050_001, GSMUA_Achr4G19550_001, GSMUA_Achr4G19930_001, GSMUA_Achr4G20120_001, GSMUA_Achr4G21220_001, GSMUA_Achr4G21230_001, GSMUA_Achr4G21600_001, GSMUA_Achr4G21760_001, GSMUA_Achr4G22790_001, GSMUA_Achr4G23420_001, GSMUA_Achr4G23630_001, GSMUA_Achr4G23810_001, GSMUA_Achr4G23870_001, GSMUA_Achr4G23880_001, GSMUA_Achr4G23960_001, GSMUA_Achr4G23970_001, GSMUA_Achr4G24040_001,
GSMUA_Achr4G24062_001, GSMUA_Achr4G24470_001, GSMUA_Achr4G24600_001, GSMUA_Achr4G25260_001, GSMUA_Achr4G26030_001, GSMUA_Achr4G26530_001, GSMUA_Achr4G26760_001, GSMUA_Achr4G27122_001, GSMUA_Achr4G27290_001, GSMUA_Achr4G27880_001, GSMUA_Achr4G28150_001, GSMUA_Achr4G28160_001, GSMUA_Achr4G28540_001, GSMUA_Achr4G28550_001, GSMUA_Achr4G28650_001, GSMUA_Achr4G28700_001, GSMUA_Achr4G28720_001, GSMUA_Achr4G29740_001, GSMUA_Achr4G30050_001, GSMUA_Achr4G30180_001, GSMUA_Achr4G31090_001, GSMUA_Achr4G31190_001, GSMUA_Achr4G31560_001, GSMUA_Achr4G31730_001, GSMUA_Achr4G31740_001,
GSMUA_Achr4G32500_001, GSMUA_Achr5G00240_001, GSMUA_Achr5G01800_001, GSMUA_Achr5G02020_001, GSMUA_Achr5G02250_001, GSMUA_Achr5G02280_001, GSMUA_Achr5G02470_001, GSMUA_Achr5G02740_001, GSMUA_Achr5G03110_001, GSMUA_Achr5G03260_001, GSMUA_Achr5G03610_001, GSMUA_Achr5G03650_001, GSMUA_Achr5G03700_001, GSMUA_Achr5G03810_001, GSMUA_Achr5G03900_001, GSMUA_Achr5G04230_001, GSMUA_Achr5G04530_001, GSMUA_Achr5G05340_001, GSMUA_Achr5G05570_001, GSMUA_Achr5G05970_001, GSMUA_Achr5G06540_001, GSMUA_Achr5G06980_001, GSMUA_Achr5G07720_001, GSMUA_Achr5G07810_001, GSMUA_Achr5G07880_001,
GSMUA_Achr5G07980_001, GSMUA_Achr5G08680_001, GSMUA_Achr5G09180_001, GSMUA_Achr5G09430_001, GSMUA_Achr5G09550_001, GSMUA_Achr5G09770_001, GSMUA_Achr5G10380_001, GSMUA_Achr5G10620_001, GSMUA_Achr5G10790_001, GSMUA_Achr5G11460_001, GSMUA_Achr5G12380_001, GSMUA_Achr5G12680_001, GSMUA_Achr5G14310_001, GSMUA_Achr5G14480_001, GSMUA_Achr5G15320_001, GSMUA_Achr5G15830_001, GSMUA_Achr5G15990_001, GSMUA_Achr5G16290_001, GSMUA_Achr5G16592_001, GSMUA_Achr5G16593_001, GSMUA_Achr5G16594_001, GSMUA_Achr5G16610_001, GSMUA_Achr5G17010_001, GSMUA_Achr5G17100_001, GSMUA_Achr5G17670_001,
GSMUA_Achr5G18710_001, GSMUA_Achr5G19420_001, GSMUA_Achr5G20120_001, GSMUA_Achr5G20130_001, GSMUA_Achr5G20510_001, GSMUA_Achr5G20750_001, GSMUA_Achr5G21070_001, GSMUA_Achr5G21080_001, GSMUA_Achr5G21242_001, GSMUA_Achr5G21320_001, GSMUA_Achr5G21490_001, GSMUA_Achr5G21540_001, GSMUA_Achr5G21710_001, GSMUA_Achr5G21900_001, GSMUA_Achr5G22250_001, GSMUA_Achr5G22370_001, GSMUA_Achr5G22400_001, GSMUA_Achr5G22410_001, GSMUA_Achr5G22690_001, GSMUA_Achr5G22770_001, GSMUA_Achr5G22830_001, GSMUA_Achr5G23520_001, GSMUA_Achr5G24030_001, GSMUA_Achr5G24540_001, GSMUA_Achr5G24720_001,
GSMUA_Achr5G25060_001, GSMUA_Achr5G25780_001, GSMUA_Achr5G26070_001, GSMUA_Achr5G26080_001, GSMUA_Achr5G26250_001, GSMUA_Achr5G26350_001, GSMUA_Achr5G26860_001, GSMUA_Achr5G27140_001, GSMUA_Achr5G27200_001, GSMUA_Achr5G27320_001, GSMUA_Achr5G27772_001, GSMUA_Achr5G27980_001, GSMUA_Achr5G27992_001, GSMUA_Achr5G27993_001, GSMUA_Achr5G28190_001, GSMUA_Achr5G29600_001, GSMUA_Achr6G01590_001, GSMUA_Achr6G02240_001, GSMUA_Achr6G02820_001, GSMUA_Achr6G03080_001, GSMUA_Achr6G03210_001, GSMUA_Achr6G03350_001, GSMUA_Achr6G03810_001, GSMUA_Achr6G03820_001, GSMUA_Achr6G04900_001,
GSMUA_Achr6G05530_001, GSMUA_Achr6G06020_001, GSMUA_Achr6G06120_001, GSMUA_Achr6G06360_001, GSMUA_Achr6G06490_001, GSMUA_Achr6G06530_001, GSMUA_Achr6G06810_001, GSMUA_Achr6G07140_001, GSMUA_Achr6G07500_001, GSMUA_Achr6G07600_001, GSMUA_Achr6G09860_001, GSMUA_Achr6G10370_001, GSMUA_Achr6G10700_001, GSMUA_Achr6G10992_001, GSMUA_Achr6G11710_001, GSMUA_Achr6G12290_001, GSMUA_Achr6G12360_001, GSMUA_Achr6G12470_001, GSMUA_Achr6G13760_001, GSMUA_Achr6G14850_001, GSMUA_Achr6G15890_001, GSMUA_Achr6G16000_001, GSMUA_Achr6G16412_001, GSMUA_Achr6G16760_001, GSMUA_Achr6G16870_001,
GSMUA_Achr6G17100_001, GSMUA_Achr6G17680_001, GSMUA_Achr6G18250_001, GSMUA_Achr6G18430_001, GSMUA_Achr6G19010_001, GSMUA_Achr6G19170_001, GSMUA_Achr6G19210_001, GSMUA_Achr6G20190_001, GSMUA_Achr6G20490_001, GSMUA_Achr6G20520_001, GSMUA_Achr6G21330_001, GSMUA_Achr6G21760_001, GSMUA_Achr6G22900_001, GSMUA_Achr6G23130_001, GSMUA_Achr6G23180_001, GSMUA_Achr6G23820_001, GSMUA_Achr6G25200_001, GSMUA_Achr6G25390_001, GSMUA_Achr6G25700_001, GSMUA_Achr6G26690_001, GSMUA_Achr6G28700_001, GSMUA_Achr6G28730_001, GSMUA_Achr6G28760_001, GSMUA_Achr6G29100_001, GSMUA_Achr6G29900_001,
GSMUA_Achr6G29930_001, GSMUA_Achr6G30280_001, GSMUA_Achr6G30530_001, GSMUA_Achr6G30620_001, GSMUA_Achr6G31010_001, GSMUA_Achr6G32060_001, GSMUA_Achr6G32150_001, GSMUA_Achr6G33450_001, GSMUA_Achr6G33980_001, GSMUA_Achr6G34082_001, GSMUA_Achr6G34160_001, GSMUA_Achr6G34700_001, GSMUA_Achr6G35310_001, GSMUA_Achr6G35540_001, GSMUA_Achr6G36090_001, GSMUA_Achr6G36200_001, GSMUA_Achr6G36400_001, GSMUA_Achr6G36870_001, GSMUA_Achr6G36920_001, GSMUA_Achr7G00610_001, GSMUA_Achr7G00820_001, GSMUA_Achr7G01310_001, GSMUA_Achr7G01430_001, GSMUA_Achr7G01640_001, GSMUA_Achr7G01770_001,
GSMUA_Achr7G01890_001, GSMUA_Achr7G02050_001, GSMUA_Achr7G02070_001, GSMUA_Achr7G02260_001, GSMUA_Achr7G03220_001, GSMUA_Achr7G03420_001, GSMUA_Achr7G04080_001, GSMUA_Achr7G04120_001, GSMUA_Achr7G04932_001, GSMUA_Achr7G05450_001, GSMUA_Achr7G06140_001, GSMUA_Achr7G06260_001, GSMUA_Achr7G06740_001, GSMUA_Achr7G06752_001, GSMUA_Achr7G07180_001, GSMUA_Achr7G07600_001, GSMUA_Achr7G07720_001, GSMUA_Achr7G07800_001, GSMUA_Achr7G08260_001, GSMUA_Achr7G08840_001, GSMUA_Achr7G09390_001, GSMUA_Achr7G09680_001, GSMUA_Achr7G09960_001, GSMUA_Achr7G10940_001, GSMUA_Achr7G11610_001,
GSMUA_Achr7G11690_001, GSMUA_Achr7G12160_001, GSMUA_Achr7G12280_001, GSMUA_Achr7G12590_001, GSMUA_Achr7G12632_001, GSMUA_Achr7G14300_001, GSMUA_Achr7G16800_001, GSMUA_Achr7G17090_001, GSMUA_Achr7G17210_001, GSMUA_Achr7G17320_001, GSMUA_Achr7G18020_001, GSMUA_Achr7G18590_001, GSMUA_Achr7G18730_001, GSMUA_Achr7G19040_001, GSMUA_Achr7G19050_001, GSMUA_Achr7G19090_001, GSMUA_Achr7G19150_001, GSMUA_Achr7G19690_001, GSMUA_Achr7G20300_001, GSMUA_Achr7G20380_001, GSMUA_Achr7G20830_001, GSMUA_Achr7G20840_001, GSMUA_Achr7G21240_001, GSMUA_Achr7G21500_001, GSMUA_Achr7G21870_001,
GSMUA_Achr7G22140_001, GSMUA_Achr7G22342_001, GSMUA_Achr7G23050_001, GSMUA_Achr7G23170_001, GSMUA_Achr7G23430_001, GSMUA_Achr7G23680_001, GSMUA_Achr7G24490_001, GSMUA_Achr7G24690_001, GSMUA_Achr7G25820_001, GSMUA_Achr7G26080_001, GSMUA_Achr7G26180_001, GSMUA_Achr7G26510_001, GSMUA_Achr7G26660_001, GSMUA_Achr7G27250_001, GSMUA_Achr8G00510_001, GSMUA_Achr8G01400_001, GSMUA_Achr8G02530_001, GSMUA_Achr8G02570_001, GSMUA_Achr8G02720_001, GSMUA_Achr8G02800_001, GSMUA_Achr8G03040_001, GSMUA_Achr8G03980_001, GSMUA_Achr8G04002_001, GSMUA_Achr8G05210_001, GSMUA_Achr8G05480_001,
GSMUA_Achr8G06390_001, GSMUA_Achr8G06470_001, GSMUA_Achr8G06690_001, GSMUA_Achr8G07050_001, GSMUA_Achr8G07660_001, GSMUA_Achr8G07950_001, GSMUA_Achr8G08462_001, GSMUA_Achr8G08720_001, GSMUA_Achr8G09023_001, GSMUA_Achr8G09024_001, GSMUA_Achr8G09530_001, GSMUA_Achr8G09560_001, GSMUA_Achr8G09930_001, GSMUA_Achr8G10010_001, GSMUA_Achr8G11010_001, GSMUA_Achr8G11660_001, GSMUA_Achr8G11670_001, GSMUA_Achr8G14840_001, GSMUA_Achr8G15930_001, GSMUA_Achr8G16070_001, GSMUA_Achr8G16710_001, GSMUA_Achr8G17000_001, GSMUA_Achr8G17320_001, GSMUA_Achr8G18290_001, GSMUA_Achr8G18380_001,
GSMUA_Achr8G18410_001, GSMUA_Achr8G18780_001, GSMUA_Achr8G18950_001, GSMUA_Achr8G19610_001, GSMUA_Achr8G20000_001, GSMUA_Achr8G20520_001, GSMUA_Achr8G20650_001, GSMUA_Achr8G21490_001, GSMUA_Achr8G21760_001, GSMUA_Achr8G22010_001, GSMUA_Achr8G22040_001, GSMUA_Achr8G22050_001, GSMUA_Achr8G22480_001, GSMUA_Achr8G22520_001, GSMUA_Achr8G22610_001, GSMUA_Achr8G23090_001, GSMUA_Achr8G24170_001, GSMUA_Achr8G25300_001, GSMUA_Achr8G25390_001, GSMUA_Achr8G25420_001, GSMUA_Achr8G25480_001, GSMUA_Achr8G26320_001, GSMUA_Achr8G27320_001, GSMUA_Achr8G27430_001, GSMUA_Achr8G27990_001,
GSMUA_Achr8G30710_001, GSMUA_Achr8G31550_001, GSMUA_Achr8G31580_001, GSMUA_Achr8G31990_001, GSMUA_Achr8G32000_001, GSMUA_Achr8G33310_001, GSMUA_Achr8G33520_001, GSMUA_Achr8G34030_001, GSMUA_Achr8G34360_001, GSMUA_Achr9G00400_001, GSMUA_Achr9G00980_001, GSMUA_Achr9G01130_001, GSMUA_Achr9G01330_001, GSMUA_Achr9G01940_001, GSMUA_Achr9G02020_001, GSMUA_Achr9G02200_001, GSMUA_Achr9G02440_001, GSMUA_Achr9G02530_001, GSMUA_Achr9G02820_001, GSMUA_Achr9G02860_001, GSMUA_Achr9G02900_001, GSMUA_Achr9G03760_001, GSMUA_Achr9G04250_001, GSMUA_Achr9G05190_001, GSMUA_Achr9G06000_001,
GSMUA_Achr9G06060_001, GSMUA_Achr9G06210_001, GSMUA_Achr9G06530_001, GSMUA_Achr9G07780_001, GSMUA_Achr9G07950_001, GSMUA_Achr9G08860_001, GSMUA_Achr9G08900_001, GSMUA_Achr9G09320_001, GSMUA_Achr9G09322_001, GSMUA_Achr9G09680_001, GSMUA_Achr9G09920_001, GSMUA_Achr9G10080_001, GSMUA_Achr9G10240_001, GSMUA_Achr9G10990_001, GSMUA_Achr9G11270_001, GSMUA_Achr9G11290_001, GSMUA_Achr9G11990_001, GSMUA_Achr9G12000_001, GSMUA_Achr9G12040_001, GSMUA_Achr9G12060_001, GSMUA_Achr9G12110_001, GSMUA_Achr9G13330_001, GSMUA_Achr9G13700_001, GSMUA_Achr9G13930_001, GSMUA_Achr9G14360_001,
GSMUA_Achr9G15080_001, GSMUA_Achr9G15580_001, GSMUA_Achr9G15790_001, GSMUA_Achr9G16670_001, GSMUA_Achr9G16672_001, GSMUA_Achr9G17530_001, GSMUA_Achr9G17810_001, GSMUA_Achr9G18810_001, GSMUA_Achr9G18820_001, GSMUA_Achr9G19280_001, GSMUA_Achr9G19300_001, GSMUA_Achr9G19370_001, GSMUA_Achr9G20700_001, GSMUA_Achr9G21820_001, GSMUA_Achr9G21980_001, GSMUA_Achr9G22500_001, GSMUA_Achr9G22830_001, GSMUA_Achr9G23670_001, GSMUA_Achr9G24180_001, GSMUA_Achr9G24560_001, GSMUA_Achr9G24710_001, GSMUA_Achr9G24840_001, GSMUA_Achr9G25130_001, GSMUA_Achr9G25160_001, GSMUA_Achr9G25450_001,
GSMUA_Achr9G25800_001, GSMUA_Achr9G26000_001, GSMUA_Achr9G26260_001, GSMUA_Achr9G26520_001, GSMUA_Achr9G26930_001, GSMUA_Achr9G27440_001, GSMUA_Achr9G28310_001, GSMUA_Achr9G28420_001, GSMUA_Achr9G28820_001, GSMUA_Achr9G29474_001, GSMUA_Achr9G29475_001, GSMUA_Achr9G29630_001, GSMUA_Achr9G29750_001, GSMUA_Achr9G30810_001, GSMUA_Achr9G30950_001, GSMUA_AchrUn_randomG00520_001, GSMUA_AchrUn_randomG00770_001, GSMUA_AchrUn_randomG00950_001, GSMUA_AchrUn_randomG01060_001, GSMUA_AchrUn_randomG01240_001, GSMUA_AchrUn_randomG01480_001, GSMUA_AchrUn_randomG01530_001, GSMUA_AchrUn_randomG01740_001, GSMUA_AchrUn_randomG02970_001, GSMUA_AchrUn_randomG03120_001,
GSMUA_AchrUn_randomG03200_001, GSMUA_AchrUn_randomG03380_001, GSMUA_AchrUn_randomG03840_001, GSMUA_AchrUn_randomG04010_001, GSMUA_AchrUn_randomG04380_001, GSMUA_AchrUn_randomG04530_001, GSMUA_AchrUn_randomG05170_001, GSMUA_AchrUn_randomG05180_001, GSMUA_AchrUn_randomG06890_001, GSMUA_AchrUn_randomG07260_001, GSMUA_AchrUn_randomG08610_001, GSMUA_AchrUn_randomG08850_001, GSMUA_AchrUn_randomG08860_001, GSMUA_AchrUn_randomG09650_001, GSMUA_AchrUn_randomG09770_001, GSMUA_AchrUn_randomG09970_001, GSMUA_AchrUn_randomG10620_001, GSMUA_AchrUn_randomG11510_001, GSMUA_AchrUn_randomG12940_001, GSMUA_AchrUn_randomG13580_001, GSMUA_AchrUn_randomG13610_001, GSMUA_AchrUn_randomG15550_001, GSMUA_AchrUn_randomG16170_001, GSMUA_AchrUn_randomG16330_001, GSMUA_AchrUn_randomG16830_001,
GSMUA_AchrUn_randomG16962_001, GSMUA_AchrUn_randomG17040_001, GSMUA_AchrUn_randomG18980_001, GSMUA_AchrUn_randomG19050_001, GSMUA_AchrUn_randomG19170_001, GSMUA_AchrUn_randomG19270_001, GSMUA_AchrUn_randomG19850_001, GSMUA_AchrUn_randomG19910_001, GSMUA_AchrUn_randomG21800_001, GSMUA_AchrUn_randomG22920_001, GSMUA_AchrUn_randomG23250_001, GSMUA_AchrUn_randomG23730_001, GSMUA_AchrUn_randomG24890_001, GSMUA_AchrUn_randomG25720_001, GSMUA_AchrUn_randomG26953_001, GSMUA_AchrUn_randomG27350_001, GSMUA_AchrUn_randomG27790_001, GSMUA_AchrUn_randomG27800_001, GSMUA_AchrUn_randomG28590_001, GSMUA_AchrUn_randomG28790_001, GSMUA_AchrUn_randomG29160_001

Regulon: GSMUA_Achr7G09680_001 targets
